One subsystem of cokagem C.okamuranus carotenoid curated, a genome-scale metabolic model of Cladosiphon okamuranus: 3 reactions and 8 genes.

- β-D-fructofuranose 6-phosphate + L-glutamine <-> D-glucosamine 6-phosphate + L-glutamate in the cytosol. L-glutamine:D-fructose-6-phosphate aminotransferase, encoded by (g7133.t1) or (g5909.t1) or (g11983.t1).
- N-acetyl-D-glucosamine 6-phosphate <-> N-acetyl-α-D-glucosamine 1-phosphate in the cytosol. phosphoacetylglucosamine mutase, encoded by g8413.t1.
- N-acetyl-α-D-glucosamine 1-phosphate + UTP + H+ -> diphosphate + UDP-N-acetyl-α-D-glucosamine in the cytosol. N-acetylglucosamine-1-phosphate uridyltransferase, encoded by (g5539.t1) or (g5539.t3) or (g5539.t2) or (g16260.t1).

Genes: g7133.t1, g5909.t1, g11983.t1, g5539.t1, g5539.t3, g5539.t2, g16260.t1, g8413.t1

Subsystem: UDP-N-acetyl-D-glucosamine biosynthesis II